L-leucine biosynthesis in Bacillus mesophilus

Class: Amino-acid biosynthesis. Proteins placed by automatic annotation (unreviewed entries).

Sub-pathway: L-leucine from 3-methyl-2-oxobutanoate
Step 1 of 4: 2-isopropylmalate synthase (EC 2.3.3.13). Genes: leuA (G4D63_12425, A0A6M0Q875)
  3-methyl-2-oxobutanoate + acetyl-CoA + H2O = (2S)-2-isopropylmalate + CoA + H(+) [RHEA:21524]
Step 2 of 4: 3-isopropylmalate dehydratase (EC 4.2.1.33). Genes: leuC (G4D63_12435, A0A6M0Q860), leuD (G4D63_12440, A0A6M0Q8C9)
  (2R,3S)-3-isopropylmalate = (2S)-2-isopropylmalate [RHEA:32287]
Step 3 of 4: 3-isopropylmalate dehydrogenase (EC 1.1.1.85). Genes: leuB (G4D63_12430, A0A6M0Q843)
  (2R,3S)-3-isopropylmalate + NAD(+) = 4-methyl-2-oxopentanoate + CO2 + NADH [RHEA:32271]
Step 4 of 4: branched-chain-amino-acid transaminase (EC 2.6.1.42). Genes: ilvE (G4D63_12400, A0A6M0Q9X3)
  L-leucine + 2-oxoglutarate = 4-methyl-2-oxopentanoate + L-glutamate [RHEA:18321]
  L-isoleucine + 2-oxoglutarate = (S)-3-methyl-2-oxopentanoate + L-glutamate [RHEA:24801]
  L-valine + 2-oxoglutarate = 3-methyl-2-oxobutanoate + L-glutamate [RHEA:24813]
